Lipopolysaccharide biosynthesis in Candidatus Contendobacter odensis Run_B_J11

Class: Bacterial outer membrane biogenesis. Proteins placed by automatic annotation (unreviewed entries).

Member: Kdo2-lipid IVA acyltransferase (EC 2.3.1.241). Genes: lpxL (BN874_1500002, A0A7U7G9M4)
  an alpha-Kdo-(2->4)-alpha-Kdo-(2->6)-lipid IVA + a fatty acyl-[ACP] = an alpha-Kdo-(2->4)-alpha-Kdo-(2->6)-(acyl)-lipid IVA + holo-[ACP] [RHEA:69396]
